UMP biosynthesis via salvage pathway in Gillisia mitskevichiae

Class: Pyrimidine metabolism. Proteins placed by automatic annotation (unreviewed entries).

Sub-pathway: UMP from uridine
Step 1 of 1: uridine/cytidine kinase (EC 2.7.1.48). Genes: BC962_1666 (A0A495PUG8)
  uridine + ATP = UMP + ADP + H(+) [RHEA:16825]
  cytidine + ATP = CMP + ADP + H(+) [RHEA:24674]
